KBase model GCF_000317085.1: genome-scale metabolic model of Pseudanabaenococcus habilitatus PCC 7502

The model has 945 reactions, 910 metabolites and 631 genes. Metabolites by compartment: cytosol 853, extracellular space 57.
The model file names no subsystems; reactions are grouped by the subsystem or pathway that their identifiers have in BiGG, VMH, KEGG or MetaCyc, so a group may be only a fragment of its pathway.

Subsystems (reactions, genes):
- Reactions with no subsystem: 194, 176
- Exchange and demand reactions: 59, 0
- Porphyrin and chlorophyll metabolism: 45, 40
- Glycerophospholipid metabolism: 43, 10
- Purine metabolism: 41, 44
- Transport: 40, 39
- Pyrimidine metabolism: 29, 23
- Fatty acid biosynthesis: 29, 19
- Arginine and proline metabolism: 20, 17
- Phenylalanine, tyrosine and tryptophan biosynthesis: 19, 17
- Folate biosynthesis: 18, 13
- Lipopolysaccharide biosynthesis: 18, 7
- Glycolysis / Gluconeogenesis: 17, 19
- Ubiquinone and other terpenoid-quinone biosynthesis: 17, 15
- Glycine, serine and threonine metabolism: 15, 16
- Terpenoid backbone biosynthesis: 13, 9
- Oxidative Phosphorylation: 12, 16
- Cysteine and methionine metabolism: 12, 14
- Transport, Inner Membrane: 12, 14
- Pantothenate and CoA biosynthesis: 11, 6
- Histidine metabolism: 11, 11
- Alanine, aspartate and glutamate metabolism: 11, 16
- Nicotinate and nicotinamide metabolism: 11, 10
- Amino sugar and nucleotide sugar metabolism: 11, 12
- Glyoxylate and dicarboxylate metabolism: 11, 8
- Pentose phosphate pathway: 11, 12
- Lipopolysaccharide Biosynthesis / Recycling: 10, 0
- Riboflavin metabolism: 9, 4
- Inorganic Ion Transport and Metabolism: 8, 22
- Valine, leucine and isoleucine biosynthesis: 8, 6
- Nitrogen metabolism: 8, 6
- Peptidoglycan biosynthesis: 7, 6
- Lysine biosynthesis: 7, 4
- Pyruvate metabolism: 7, 6
- Thiamine metabolism: 6, 5
- One carbon pool by folate: 6, 3
- Streptomycin biosynthesis: 6, 3
- Carbon fixation in photosynthetic organisms: 6, 8
- Citrate cycle (TCA cycle): 6, 5
- Cofactor and Prosthetic Group Biosynthesis: 5, 9
- Vitamin B6 metabolism: 5, 6
- Starch and sucrose metabolism: 5, 2
- Glutathione metabolism: 4, 5
- Fructose and mannose metabolism: 4, 5
- Propanoate metabolism: 4, 3
- Alternate Carbon Metabolism: 4, 4
- Lysine degradation: 3, 2
- Carotenoid biosynthesis: 3, 1
- Methane metabolism: 3, 4
- Glycerolipid metabolism: 3, 3
- Valine, leucine and isoleucine degradation: 3, 1
- Galactose metabolism: 3, 4
- D-Glutamine and D-glutamate metabolism: 3, 3
- Naphthalene degradation: 3, 1
- beta-Alanine metabolism: 3, 1
- Inositol phosphate metabolism: 2, 1
- Phenylalanine metabolism: 2, 2
- Sulfur metabolism: 2, 1
- superpathway of chorismate metabolism: 2, 1
- Citric Acid Cycle: 2, 2
- Lipid A-core biosynthesis (E. coli K-12): 2, 1
- adenosylcobalamin biosynthesis II (aerobic): 2, 2
- D-Alanine metabolism: 2, 1
- aerobic respiration I (cytochrome c): 2, 4
- long-chain fatty acid activation: 2, 4
- Biotin metabolism: 2, 2
- Biosynthesis of siderophore group nonribosomal peptides: 1, 3
- (aminomethyl)phosphonate degradation: 1, 1
- Cysteine Metabolism: 1, 2
- Taurine and hypotaurine metabolism: 1, 2
- Polycyclic aromatic hydrocarbon degradation: 1, 1
- Transport, Vacuolar: 1, 0
- Purine and Pyrimidine Biosynthesis: 1, 1
- Transport, extracellular: 1, 1
- Teichoic acid biosynthesis: 1, 1
- superpathway of phospholipid biosynthesis I (bacteria): 1, 2
- Peptidoglycan Metabolism: 1, 3
- Lipoic acid metabolism: 1, 1
- superoxide radicals degradation: 1, 1
- Dioxin degradation: 1, 1
- Oxidoreduction of electron transfer metabolites: 1, 9
- rubber biosynthesis: 1, 1
- heterolactic fermentation: 1, 1
- ATP biosynthesis: 1, 6
- Butanoate metabolism: 1, 4
- superpathway of methylglyoxal degradation: 1, 1
- ophiobolin F biosynthesis: 1, 1
- Quinone Biosynthesis: 1, 1
- Selenocompound metabolism: 1, 1
- Carbon fixation pathways in prokaryotes: 1, 2
- Channel-type facilitator: 1, 3
- Nucleotide Metabolism: 1, 2
- arsenic detoxification (mammals): 1, 2
- Aminobenzoate degradation: 1, 3
- superpathway of histidine, purine, and pyrimidine biosynthesis: 1, 1
- Transport, Outer Membrane Porin: 1, 2
- sedoheptulose bisphosphate bypass: 1, 1
- pentose phosphate pathway (oxidative branch) I: 1, 1
- Fatty acid activation: 1, 4
- superpathway of (Kdo)2-lipid A biosynthesis: 1, 0
- Valine, leucine, and isoleucine metabolism: 1, 0
- trehalose biosynthesis I: 1, 0
- L-lysine biosynthesis I: 1, 0
- L-isoleucine degradation I: 1, 0
- Fatty acid synthesis: 1, 0
- Lipids: 1, 0
- L-leucine degradation I: 1, 0

Biomass reaction GramNegativeBiomass auto biomass: 35.5403 H2O + 40.1102 ATP + 0.00309647 NAD + 0.00309647 NADP + 0.00309647 CoA + 0.00309647 FAD + 0.00309647 Pyridoxal phosphate + 0.00309647 S-Adenosyl-L-methionine + 0.219088 L-Glutamate + 0.00309647 Heme + 0.00309647 Mn2+ + 0.50987 Glycine + 0.00309647 Zn2+ + 0.427934 L-Alanine + 0.135407 GTP + 0.285438 L-Lysine + 0.200831 L-Aspartate + 0.00309647 GSH + 0.00309647 Sulfate + 0.246697 L-Arginine + 0.0841036 CTP + 0.219088 L-Glutamine + 0.179456 L-Serine + 0.00309647 TPP + 0.00309647 Cu2+ + 0.127801 L-Methionine + 0.0908319 UTP + 0.00309647 Ca2+ + 0.0472019 L-Tryptophan + 0.154519 L-Phenylalanine + 0.120677 L-Tyrosine + 0.0761465 L-Cysteine + 0.00309647 Tetrahydrofolate + 0.00309647 Cl- + 0.375389 L-Leucine + 0.0190344 dATP + 0.00309647 Putrescine + 0.0792636 L-Histidine + 0.184355 L-Proline + 0.200831 L-Asparagine + 0.00309647 Co2+ + 0.352233 L-Valine + 0.211073 L-Threonine + 0.00309647 Calomide + 0.00309647 10-Formyltetrahydrofolate + 0.00309647 K+ + 0.00309647 Riboflavin + 0.01301 dGTP + 0.00309647 Mg + 0.00309647 Spermidine + 0.241799 L-Isoleucine + 0.00309647 5-Methyltetrahydrofolate + 0.01301 dCTP + 0.0190344 TTP + 0.00309647 Siroheme + 0.0250106 Bactoprenyl diphosphate + 0.00309647 Fe2+ + 0.00309647 fe3 + 0.00309647 ACP + 0.00309647 2-Demethylmenaquinone 8 + 0.0250106 core oligosaccharide lipid A + 0.00309647 Menaquinone 8 + 0.010648 phosphatidylethanolamine dioctadecanoyl + 0.010648 Phosphatidylglycerol dioctadecanoyl + 0.00309647 Ubiquinone-8 + 0.0250106 Peptidoglycan polymer (n subunits) + 0.010648 Diisoheptadecanoylphosphatidylethanolamine + 0.010648 Dianteisoheptadecanoylphosphatidylethanolamine + 0.010648 Diisoheptadecanoylphosphatidylglycerol + 0.010648 Dianteisoheptadecanoylphosphatidylglycerol + 0.010648 Stearoylcardiolipin (B. subtilis) + 0.010648 Isoheptadecanoylcardiolipin (B. subtilis) + 0.010648 Anteisoheptadecanoylcardiolipin (B. subtilis) + Protein biosynthesis + DNA replication + RNA transcription => 40 ADP + 39.9969 Phosphate + 0.484607 PPi + 40 H+ + 0.00309647 Dimethylbenzimidazole + 0.00309647 Cobinamide + Biomass + 0.00309647 apo-ACP + 0.0250106 Peptidoglycan polymer (n-1 subunits)